MapMan bin: Lipid metabolism > sphingolipid metabolism > sphingolipid homeostasis > ceramidase activities > alkaline ceramidase (ACER)
Species: Beta vulgaris subsp. vulgaris
Database: MapMan bin assignment (MapMan store resource 534)
Identifier: 5.4.6.1.2
Parent bin: Lipid metabolism > sphingolipid metabolism > sphingolipid homeostasis > ceramidase activities

Genes assigned to this bin (2):
- bv3_065780_mnyg
- bv8_201320_uhez
